Organism: Planotetraspora kaengkrachanensis. Proteins placed by automatic annotation (unreviewed entries).

Member: cytochrome-c oxidase (EC 7.1.1.9). Genes: ctaD1 (Pka01_03040, A0A8J3PPL3), ctaD2 (Pka01_63690, A0A8J3PYA6)
  4 Fe(II)-[cytochrome c] + O2 + 8 H(+)(in) = 4 Fe(III)-[cytochrome c] + 2 H2O + 4 H(+)(out) [RHEA:11436]

Pathway: oxidative phosphorylation (energy metabolism) in Planotetraspora kaengkrachanensis.
